Organism: Chara braunii

Inferred computationally, by protein orthology, from the curated rice pathway; names of forms and residue numbers follow that pathway's proteins.

Steps, following the curated links (steps without a link are placed after those that make their inputs):

Step 1: indole-3-glycerol-phosphate synthase
Reaction: 1-(o-carboxyphenylamino)-1'-deoxyribulose-5'-phosphate => CO2 + H2O + indole-3-glycerol-phosphate
Takes place in: chloroplast
Enzyme or catalyst: CBR_g10789, indole-3-glycerol-phosphate synthase activity (EC 4.1.1.48)
Where:
  1-(o-carboxyphenylamino)-1'-deoxyribulose-5'-phosphate = 1-(2-carboxyphenylamino)-1-deoxy-D-ribulose 5-phosphate
  indole-3-glycerol-phosphate = 1-C-(indol-3-yl)glycerol 3-phosphate
Followed by: step 2

Step 2: Indole-3-glycerol-phosphate lyase
Reaction: indole-3-glycerol-phosphate => D-glyceraldehyde-3-phosphate + indole
Takes place in: chloroplast
Enzyme or catalyst: tryptophan synthase, indole-3-glycerol-phosphate lyase activity (EC 4.1.2.8)
Where:
  D-glyceraldehyde-3-phosphate = glyceraldehyde 3-phosphate
  indole = 1H-indole
  tryptophan synthase = complex of CBR_g49999, Ghost homologue of tryptophan synthase beta subunit
Followed by: step 3

Step 3: Tryptophan synthase
Reaction: L-Ser + indole => H2O + L-Trp
Takes place in: chloroplast
Enzyme or catalyst: tryptophan synthase, tryptophan synthase activity (EC 4.2.1.20)
Where:
  L-Ser = L-serine zwitterion
  L-Trp = L-tryptophan zwitterion

Step 4: Anthranilate synthase
Reaction: L-Gln + chorismate => L-Glu + PYR + anthranilate
Takes place in: chloroplast
Enzyme or catalyst: anthranilate synthase, anthranilate synthase activity (EC 4.1.3.27)
Where:
  L-Gln = L-glutamine zwitterion
  chorismate = chorismic acid
  L-Glu = L-glutamate(1-)
  PYR = pyruvate
  anthranilate = anthranilic acid
  anthranilate synthase = complex of CBR_g6337, Ghost homologue of anthranilate synthase beta subunit

Members (3): CBR_g10789, CBR_g49999, CBR_g6337

Name of the pathway: Tryptophan biosynthesis
Plant Reactome R-CBA-1119494; GO: L-tryptophan biosynthetic process (GO:0000162)

Part of: Amino acid biosynthesis